Hormone signaling, transport, and metabolism

Organism: Hordeum vulgare
Source: Plant Reactome R-HVU-2744341

Inferred computationally, by protein orthology, from the curated rice pathway; names of forms and residue numbers follow that pathway's proteins.

Part of: Metabolism and regulation
Sub-pathways:
- Strigolactone biosynthesis (followed by: Strigolactone signaling)
- Strigolactone signaling
- IAA biosynthesis I
- IAA biosynthesis II
- IAA biosynthesis VI (via indole-3-acetamide)
- Brassinosteroid biosynthesis II
- Cytokinins 7-N-glucoside biosynthesis
- Cytokinins 9-N-glucoside biosynthesis
- Cytokinins-O-glucoside biosynthesis
- Jasmonic acid biosynthesis
- Jasmonic acid signaling
- Gibberellin biosynthesis I (non C-3, non C-13 hydroxylation)
- Gibberellin biosynthesis II (early C-3 hydroxylation)
- Gibberellin biosynthesis III (early C-13 hydroxylation)
- ABA biosynthesis and mediated signaling
- Abscisic acid homeostasis
- Ethylene biosynthesis and signaling
- Brassinosteroid signaling
- Gibberellin signaling
- Salicylic acid signaling
- Auxin signalling
- Auxin transport

Participating genes (sub-pathways included) (308): HORVU.MOREX.r3.1HG0074720, HORVU.MOREX.r3.2HG0185830, HORVU.MOREX.r3.2HG0186720, HORVU.MOREX.r3.2HG0189730, HORVU.MOREX.r3.2HG0205290, HORVU.MOREX.r3.2HG0217860, HORVU.MOREX.r3.3HG0305070, HORVU.MOREX.r3.4HG0344800, HORVU.MOREX.r3.4HG0355210, HORVU.MOREX.r3.4HG0356750, HORVU.MOREX.r3.4HG0408520, HORVU.MOREX.r3.4HG0410300, HORVU.MOREX.r3.4HG0418140, HORVU.MOREX.r3.5HG0497130, HORVU.MOREX.r3.5HG0505590, HORVU.MOREX.r3.5HG0530310, HORVU.MOREX.r3.6HG0620450, HORVU.MOREX.r3.7HG0643080, HORVU.MOREX.r3.7HG0661920, HORVU.MOREX.r3.7HG0712940, HORVU.MOREX.r3.7HG0743370, HORVU.MOREX.r3.7HG0743390, LOC123395059, LOC123395373, LOC123395405, LOC123395447, LOC123395664, LOC123395705, LOC123395782, LOC123395806, LOC123395841, LOC123395880, LOC123395907, LOC123396046, LOC123396079, LOC123396671, LOC123396786, LOC123397555, LOC123398535, LOC123398536, LOC123398655, LOC123398676, LOC123398917, LOC123399101, LOC123399148, LOC123399396, LOC123399557, LOC123399694, LOC123399996, LOC123400051, LOC123401012, LOC123401352, LOC123401611, LOC123401613, LOC123402133, LOC123402167, LOC123402169, LOC123402189, LOC123402279, LOC123402318, LOC123402427, LOC123402560, LOC123402751, LOC123402834, LOC123402944, LOC123403397, LOC123403426, LOC123403633, LOC123403828, LOC123404127, LOC123404168, LOC123404245, LOC123404342, LOC123404400, LOC123405419, LOC123405946, LOC123405979, LOC123405986, LOC123406099, LOC123406160, LOC123406191, LOC123406258, LOC123406276, LOC123406345, LOC123406352, LOC123407041, LOC123407056, LOC123407080, LOC123407106, LOC123407329, LOC123407335, LOC123407449, LOC123407720, LOC123407812, LOC123407837, LOC123408114, LOC123408162, LOC123408163, LOC123408164, LOC123408276, LOC123408663, LOC123408708, LOC123409789, LOC123409794, LOC123409836, LOC123409846, LOC123409882, LOC123410003, LOC123410068, LOC123410276, LOC123410427, LOC123410506, LOC123410679, LOC123410703, LOC123410774, LOC123410775, LOC123410978, LOC123411181, LOC123411584, LOC123412454, LOC123412470, LOC123412504, LOC123412543, LOC123412582, LOC123412610, LOC123412624, LOC123412647, LOC123412685, LOC123412954, LOC123413594, LOC123413622, LOC123414958, LOC123416678, LOC123416694, LOC123424565, LOC123424625, LOC123424663, LOC123424679, LOC123425321, LOC123425387, LOC123425454, LOC123425470, LOC123425569, LOC123426286, LOC123426441, LOC123426568, LOC123426572, LOC123426793, LOC123426843, LOC123426924, LOC123427267, LOC123427269, LOC123427410, LOC123427442, LOC123427845, LOC123427907, LOC123428010, LOC123428054, LOC123428100, LOC123428407, LOC123429184, LOC123429185, LOC123429328, LOC123429379, LOC123429422, LOC123429423, LOC123429424, LOC123429674, LOC123430352, LOC123430627, LOC123430646, LOC123430933, LOC123430999, LOC123431051, LOC123431053, LOC123431066, LOC123431291, LOC123431332, LOC123431360, LOC123431441, LOC123431486, LOC123433959, LOC123435480, LOC123435737, LOC123436178, LOC123437679, LOC123438246, LOC123439191, LOC123439232, LOC123439266, LOC123439470, LOC123439483, LOC123439716, LOC123439992, LOC123440033, LOC123440158, LOC123440173, LOC123440174, LOC123440209, LOC123440243, LOC123440306, LOC123440385, LOC123440527, LOC123440596, LOC123440599, LOC123440832, LOC123441054, LOC123441390, LOC123441405, LOC123442367, LOC123442615, LOC123442695, LOC123442807, LOC123442849, LOC123442868, LOC123442889, LOC123442890, LOC123442908, LOC123442915, LOC123443017, LOC123443018, LOC123443084, LOC123443097, LOC123443188, LOC123443261, LOC123443287, LOC123443352, LOC123443393, LOC123443709, LOC123443743, LOC123443962, LOC123444007, LOC123444098, LOC123444161, LOC123444411, LOC123444433, LOC123444508, LOC123444649, LOC123444699, LOC123444707, LOC123444834, LOC123444868, LOC123444909, LOC123444999, LOC123445313, LOC123445343, LOC123445672, LOC123445679, LOC123445823, LOC123446507, LOC123446531, LOC123447016, LOC123447059, LOC123447149, LOC123447192, LOC123447327, LOC123447382, LOC123447390, LOC123447439, LOC123447690, LOC123447791, LOC123447922, LOC123448148, LOC123448346, LOC123448376, LOC123448590, LOC123448743, LOC123448754, LOC123448783, LOC123448899, LOC123449042, LOC123449070, LOC123449126, LOC123449395, LOC123449536, LOC123449540, LOC123449608, LOC123449615, LOC123449618, LOC123449659, LOC123449765, LOC123449927, LOC123449979, LOC123450253, LOC123450661, LOC123451083, LOC123451107, LOC123451189, LOC123451451, LOC123451806, LOC123451896, LOC123451908, LOC123451926, LOC123452108, LOC123452116, LOC123452146, LOC123452176, LOC123452378, LOC123452543, LOC123452610, LOC123452611, LOC123452612, LOC123452695, LOC123452851, LOC123452931, LOC123453101, LOC123453109, LOC123453162